Activation of kainate receptors upon glutamate binding

Organism: Gallus gallus
Source: Reactome R-GGA-451326; GO: chemical synaptic transmission (GO:0007268)

Inferred computationally, by protein orthology, from the curated human pathway; names of forms and residue numbers follow that pathway's proteins.

References, PMID: 18793656

Parent pathway: Neurotransmitter receptors and postsynaptic signal transmission
Sub-pathways:
- Ionotropic activity of kainate receptors
- Presynaptic function of Kainate receptors

Members (sub-pathways included) (16): GNB1, GNB3, GNB4, GNB5, GNG10, GNG11, GNG12, GNG5, GNG7, GNGT2, GRIK1, GRIK2, GRIK3, PLCB1, PLCB2, RCJMB04_22c19